Organism: Martelella mediterranea DSM 17316. Proteins placed by automatic annotation (unreviewed entries).

Sub-pathway: 2-dehydro-3-deoxy-D-gluconate from pectin
Step 4 of 5: 5-dehydro-4-deoxy-D-glucuronate isomerase (EC 5.3.1.17). Genes: kduI1 (Mame_01907, A0A1U9Z0N9)
  5-dehydro-4-deoxy-D-glucuronate = 3-deoxy-D-glycero-2,5-hexodiulosonate [RHEA:23896]

Pathway: pectin degradation (glycan metabolism) in Martelella mediterranea DSM 17316.
